A KEGG organism pathway
Organism: Allosaccharopolyspora coralli (Prokaryotes > Bacteria > Actinomycetota > Allosaccharopolyspora)
Derived from the reference map by orthology, which does not show that the pathway is active here.

[Interactions and regulation (reference wiring, genes placed by orthology)]
bla/GIY23_10210 [penP] inhibits beta-Lactam antibiotics.
beta-Lactam antibiotics inhibits GIY23_16505 [ftsI].
beta-Lactam antibiotics indirectly activates GIY23_03580 [oppA] group (GIY23_03580 [oppA], GIY23_03585 [oppB], GIY23_03590 [oppC], GIY23_03595 [oppD], GIY23_03600 [oppF]).
GIY23_03580 [oppA] group indirectly activates GIY23_01460 [nagZ].

[Genes]
GIY23_01460: glycoside hydrolase family 3 protein [K01207; EC 3.2.1.52]
GIY23_03580: ABC transporter substrate-binding protein [K15580]
GIY23_03585: ABC transporter permease subunit [K15581]
GIY23_03590: ABC transporter permease subunit [K15582]
GIY23_03595: ATP-binding cassette domain-containing protein [K15583]
GIY23_03600: dipeptide ABC transporter ATP-binding protein [K10823]
GIY23_10210: serine hydrolase [K17836; EC 3.5.2.6]
bla (GIY23_16895): class A beta-lactamase [K17836; EC 3.5.2.6]
GIY23_16505: cell division protein FtsI [K03587; EC 3.4.16.4]

This pathway is beta-Lactam resistance - Allosaccharopolyspora coralli.
KEGG pathway sace01501
Class: Human Diseases > Drug resistance: antimicrobial
